# Pseudoalteromonas sp. MM1

Carbohydrate-active enzymes of this genome, by CAZy family (locus or protein name [GenBank protein]).
Taxonomy ID: 3036714
Lineage: cellular organisms; Bacteria; Pseudomonadati; Pseudomonadota; Gammaproteobacteria; Alteromonadales; Pseudoalteromonadaceae; Pseudoalteromonas; unclassified Pseudoalteromonas
Glycoside Hydrolases (GH) in 42 proteins; GlycosylTransferases (GT) in 28 proteins; Polysaccharide Lyases (PL) in 5 proteins; Carbohydrate Esterases (CE) in 3 proteins; Carbohydrate-Binding Modules (CBM) in 11 proteins

GH1 (1): PspMM1_19010 [BED89433.1]
GH2 (1): PspMM1_25860 (LacZ) [BED90118.1]
GH3 (2): PspMM1_39290 [BED91461.1]; PspMM1_18990 (CelD) [BED89431.1]
GH8 (1): PspMM1_22980 (BcsZ) [BED89830.1]
GH13 (5): PspMM1_14390 [BED88971.1]; PspMM1_34340 [BED90966.1]; PspMM1_14400 [BED88972.1]; PspMM1_36100 [BED91142.1]; PspMM1_14360 (AlgA) [BED88968.1]
GH15 (1): PspMM1_14420 (CgA) [BED88974.1]
GH16 (2): PspMM1_18090 [BED89341.1]; PspMM1_34390 [BED90971.1]
GH16+CBM13 (1): PspMM1_18510 [BED89383.1]
GH23 (2): PspMM1_00120 [BED87544.1]; PspMM1_07760 (MltF) [BED88308.1]
GH23+CBM50+CBM50 (1): PspMM1_28990 [BED90431.1]
GH23+CBM50+CBM50+CBM50 (1): PspMM1_11770 [BED88709.1]
GH31 (1): PspMM1_32000 [BED90732.1]
GH36 (1): PspMM1_02130 [BED87745.1]
GH37 (1): PspMM1_33780 (TreA) [BED90910.1]
GH50 (4): PspMM1_18020 [BED89334.1]; PspMM1_18500 [BED89382.1]; PspMM1_18320 [BED89364.1]; PspMM1_18200 [BED89352.1]
GH63 (1): PspMM1_27820 [BED90314.1]
GH73 (1): PspMM1_23590 (FlgJ) [BED89891.1]
GH77 (1): PspMM1_36680 (MalQ) [BED91200.1]
GH97 (1): PspMM1_30310 (SusB) [BED90563.1]
GH103 (1): PspMM1_37460 (MltB) [BED91278.1]
GH117 (2): PspMM1_18170 [BED89349.1]; PspMM1_18070 [BED89339.1]
GH166+CE21 (1): PspMM1_24340 (PelA) (fragment) [BED89966.1]
GH171 (1): PspMM1_06180 [BED88150.1]
GH186 (2): PspMM1_31360 (Mdog_1) [BED90668.1]; PspMM1_34100 (Mdog_2) [BED90942.1]
GHnc (4): PspMM1_10100 [BED88542.1]; PspMM1_19050 [BED89437.1]; PspMM1_11060 (RlpA) [BED88638.1]; PspMM1_13420 [BED88874.1]
GT1 (1): PspMM1_03100 [BED87842.1]
GT2 (4): PspMM1_22960 (BcsA) [BED89828.1]; PspMM1_04560 [BED87988.1]; PspMM1_36310 [BED91163.1]; PspMM1_31370 (OpgH) [BED90669.1]
GT4 (8): PspMM1_13600 [BED88892.1]; PspMM1_13550 [BED88887.1]; PspMM1_04420 [BED87974.1]; PspMM1_04360 (fragment) [BED87968.1]; PspMM1_04410 [BED87973.1]; PspMM1_04380 [BED87970.1]; PspMM1_07870 (WabH) [BED88319.1]; PspMM1_24390 (PelF) [BED89971.1]
GT5 (1): PspMM1_36730 (GlgA) [BED91205.1]
GT9 (1): PspMM1_07890 (WaaC) [BED88321.1]
GT19 (1): PspMM1_21890 (LpxB) [BED89721.1]
GT25 (1): PspMM1_37190 [BED91251.1]
GT26 (1): PspMM1_13620 [BED88894.1]
GT28 (1): PspMM1_26910 (MurG) [BED90223.1]
GT30 (1): PspMM1_07820 [BED88314.1]
GT35 (1): PspMM1_36710 (GlgP) [BED91203.1]
GT51 (2): PspMM1_03220 [BED87854.1]; PspMM1_08570 (MrcB) [BED88389.1]
GT81 (1): PspMM1_36090 [BED91141.1]
GT100 (1): PspMM1_04680 (fragment) [BED88000.1]
GT119 (2): PspMM1_11070 (MrdB) [BED88639.1]; PspMM1_26920 (FtsW) [BED90224.1]
GTnc (1): PspMM1_34560 [BED90988.1]
PL6 (2): PspMM1_21190 [BED89651.1]; PspMM1_21110 [BED89643.1]
PL7 (1): PspMM1_25980 [BED90130.1]
PL17 (1): PspMM1_21180 [BED89650.1]
CE4 (1): PspMM1_33850 [BED90917.1]
CE11 (1): PspMM1_26850 (LpxC) [BED90217.1]
CBM16+PL18 (1): PspMM1_05770 [BED88109.1]
CBM48+GH13 (2): PspMM1_36700 [BED91202.1]; PspMM1_36690 (GlgB) [BED91201.1]
CBM50 (3): PspMM1_29250 (AmiB) [BED90457.1]; PspMM1_00240 [BED87556.1]; PspMM1_24560 (NlpD) [BED89988.1]
CBM73 (1): PspMM1_31690 (fragment) [BED90701.1]
CBMnc (1): PspMM1_01870 [BED87719.1]